MapMan bin: Chromatin organisation > post-translational histone modification > histone deacetylation > HD1 histone deacetylase family > class-I histone deacetylase activities > HDA9-PWR deacetylation complex > component PWR
Species: Salvia bowleyana
Database: MapMan bin assignment (PLAZA 5.0)
Identifier: 12.3.2.1.1.1.2
Parent bin: Chromatin organisation > post-translational histone modification > histone deacetylation > HD1 histone deacetylase family > class-I histone deacetylase activities > HDA9-PWR deacetylation complex

Genes assigned to this bin (2):
- SalBow3G0597
- SalBow4G2724
